Path2Models BMID000000141575: Sulfur metabolism
Organism: Drosophila mojavensis
6 reactions and 4 genes.
The model assigns no subsystems; reactions are grouped by the KEGG pathway of their KEGG reaction, so a group may be only a fragment of its pathway. Arrows are two-way because the pipeline did not curate directions.

1. ATP:adenylylsulfate 3'-phosphotransferase (MNXR513_i), EC 2.7.1.25
   H(+) + 3'-phosphoadenosine-5'-phosphosulfate + ADP <=> adenosine 5'-phosphosulfate + ATP  (intracellular)
   Genes: Papss [Dmoj_GI11647] or LOC6585254 [Dmoj_GI21462] or LOC6575297 [Dmoj_GI22044]
   KEGG R00509

2. ATP:sulfate adenylyltransferase (MNXR4764_i), EC 2.7.7.4
   H(+) + ATP + sulfate <=> diphosphate(3-) + adenosine 5'-phosphosulfate  (intracellular)
   Genes: Papss [Dmoj_GI11647]
   KEGG R00529

3. 3'-Phospho-5'-adenylyl sulfate 3'-phosphohydrolase (MNXR966_i), EC 3.1.3.7
   H2O + 3'-phosphoadenosine-5'-phosphosulfate <=> adenosine 5'-phosphosulfate + phosphate  (intracellular)
   Genes: LOC6585254 [Dmoj_GI21462] or LOC6575297 [Dmoj_GI22044] or Papss [Dmoj_GI11647]
   KEGG R00508

4. ADP:sulfate adenylyltransferase (MNXR4859_i), EC 2.7.7.5
   H(+) + sulfate + ADP <=> adenosine 5'-phosphosulfate + phosphate  (intracellular)
   Genes: Papss [Dmoj_GI11647]
   KEGG R00530

5. Adenylylsulfate sulfohydrolase (MNXR5457_i), EC 3.6.2.1
   H2O + adenosine 5'-phosphosulfate <=> 2 H(+) + AMP + sulfate  (intracellular)
   Genes: Papss [Dmoj_GI11647]
   KEGG R00531

6. Sulfite:oxygen oxidoreductase (MNXR5501_i), EC 1.8.3.1
   H2O + dioxygen + HSO(3)(-) <=> H(+) + hydrogen peroxide + sulfate  (intracellular)
   Genes: shop [Dmoj_GI21511]
   KEGG R00533

Genes: Papss, LOC6585254, LOC6575297, shop